Organism: Termitidicoccus mucosus. Proteins placed by automatic annotation (unreviewed entries).

Sub-pathway: L-leucine from 3-methyl-2-oxobutanoate
Step 1 of 4: 2-isopropylmalate synthase (EC 2.3.3.13). Genes: leuA (AW736_19310, A0A178IH27)
  3-methyl-2-oxobutanoate + acetyl-CoA + H2O = (2S)-2-isopropylmalate + CoA + H(+) [RHEA:21524]
Step 2 of 4: 3-isopropylmalate dehydratase (EC 4.2.1.33). Genes: leuC (AW736_18035, A0A178IGG1), AW736_18040 (A0A178IGS9)
  (2R,3S)-3-isopropylmalate = (2S)-2-isopropylmalate [RHEA:32287]
Step 3 of 4: 3-isopropylmalate dehydrogenase (EC 1.1.1.85). Genes: leuB (AW736_06020, A0A178INF9)
  (2R,3S)-3-isopropylmalate + NAD(+) = 4-methyl-2-oxopentanoate + CO2 + NADH [RHEA:32271]
Step 4 of 4: branched-chain-amino-acid transaminase (EC 2.6.1.42). Genes: ilvE (AW736_07070, A0A178ILC6)
  L-valine + 2-oxoglutarate = 3-methyl-2-oxobutanoate + L-glutamate [RHEA:24813]
  L-leucine + 2-oxoglutarate = 4-methyl-2-oxopentanoate + L-glutamate [RHEA:18321]
  L-isoleucine + 2-oxoglutarate = (S)-3-methyl-2-oxopentanoate + L-glutamate [RHEA:24801]

Pathway: L-leucine biosynthesis (amino-acid biosynthesis) in Termitidicoccus mucosus.
